A KEGG organism pathway
Organism: Pseudomonas tolaasii (Prokaryotes > Bacteria > other Gammaproteobacteria > Pseudomonas)
Projected from a reference pathway through KEGG orthologs, so not all of it need apply to this organism.
Only part of this genome's gene assignments is listed here.

Reactions:
  L-Alanine => L-Alanyl-tRNA. ATP + L-Alanine + tRNA(Ala) <=> AMP + Diphosphate + L-Alanyl-tRNA (R03038, EC 6.1.1.7). Catalysed by alanyl-tRNA synthetase: alaS (I7845_22165).
  L-Arginine => L-Arginyl-tRNA(Arg). ATP + L-Arginine + tRNA(Arg) <=> AMP + Diphosphate + L-Arginyl-tRNA(Arg) (R03646, EC 6.1.1.19). Catalysed by arginyl-tRNA synthetase: argS (I7845_02070).
  L-Asparaginyl-tRNA(Asn) => L-Aspartyl-tRNA(Asn). L-Asparaginyl-tRNA(Asn) + L-Glutamate + Orthophosphate + ADP <=> L-Aspartyl-tRNA(Asn) + L-Glutamine + ATP + H2O (R04212, EC 6.3.5.6). Catalysed by aspartyl-tRNA(Asn)/glutamyl-tRNA(Gln) amidotransferase subunit A: gatA (I7845_04445); aspartyl-tRNA(Asn)/glutamyl-tRNA(Gln) amidotransferase subunit B: gatB (I7845_04440); aspartyl-tRNA(Asn)/glutamyl-tRNA(Gln) amidotransferase subunit C: gatC (I7845_04450).
  L-Glutamine => Glutaminyl-tRNA. ATP + L-Glutamine + tRNA(Gln) <=> AMP + Diphosphate + Glutaminyl-tRNA (R03652, EC 6.1.1.18). Catalysed by glutaminyl-tRNA synthetase: I7845_18245.
  Glutaminyl-tRNA => L-Glutamyl-tRNA(Gln). Glutaminyl-tRNA + L-Glutamate + Orthophosphate + ADP <=> L-Glutamyl-tRNA(Gln) + L-Glutamine + ATP + H2O (R03905, EC 6.3.5.7). Catalysed by aspartyl-tRNA(Asn)/glutamyl-tRNA(Gln) amidotransferase subunit A: gatA; aspartyl-tRNA(Asn)/glutamyl-tRNA(Gln) amidotransferase subunit B: gatB; aspartyl-tRNA(Asn)/glutamyl-tRNA(Gln) amidotransferase subunit C: gatC.
  Glycine => Glycyl-tRNA(Gly). ATP + Glycine + tRNA(Gly) <=> AMP + Diphosphate + Glycyl-tRNA(Gly) (R03654, EC 6.1.1.14). Catalysed by glycyl-tRNA synthetase alpha chain: glyQ (I7845_00060).
  L-Histidine => L-Histidyl-tRNA(His). ATP + L-Histidine + tRNA(His) <=> AMP + Diphosphate + L-Histidyl-tRNA(His) (R03655, EC 6.1.1.21). Catalysed by histidyl-tRNA synthetase: hisS (I7845_23830).
  L-Isoleucine => L-Isoleucyl-tRNA(Ile). ATP + L-Isoleucine + tRNA(Ile) <=> AMP + Diphosphate + L-Isoleucyl-tRNA(Ile) (R03656, EC 6.1.1.5). Catalysed by isoleucyl-tRNA synthetase: ileS (I7845_03955).
  L-Lysine => L-Lysyl-tRNA. ATP + L-Lysine + tRNA(Lys) <=> AMP + Diphosphate + L-Lysyl-tRNA (R03658, EC 6.1.1.6). Catalysed by lysyl-tRNA synthetase, class II: lysS (I7845_06125).
  L-Methionine => L-Methionyl-tRNA. ATP + L-Methionine + tRNA(Met) <=> AMP + Diphosphate + L-Methionyl-tRNA (R03659, EC 6.1.1.10). Catalysed by methionyl-tRNA synthetase: metG (I7845_05765).
  L-Methionyl-tRNA + 10-Formyltetrahydrofolate <=> Tetrahydrofolate + N-Formylmethionyl-tRNA (R03940, EC 2.1.2.9). Catalysed by methionyl-tRNA formyltransferase: fmt (I7845_00090).
  L-Phenylalanine => L-Phenylalanyl-tRNA(Phe). ATP + L-Phenylalanine + tRNA(Phe) <=> AMP + Diphosphate + L-Phenylalanyl-tRNA(Phe) (R03660, EC 6.1.1.20). Catalysed by phenylalanyl-tRNA synthetase alpha chain: pheS (I7845_18920); phenylalanyl-tRNA synthetase beta chain: pheT (I7845_18915).
  L-Serine => L-Seryl-tRNA(Ser). ATP + L-Serine + tRNA(Ser) <=> AMP + Diphosphate + L-Seryl-tRNA(Ser) (R03662, EC 6.1.1.11). Catalysed by seryl-tRNA synthetase: serS (I7845_17550).
  L-Threonine => L-Threonyl-tRNA(Thr). ATP + L-Threonine + tRNA(Thr) <=> AMP + Diphosphate + L-Threonyl-tRNA(Thr) (R03663, EC 6.1.1.3). Catalysed by threonyl-tRNA synthetase: thrS (I7845_18940).
  L-Aspartate => L-Aspartyl-tRNA(Asp). tRNA(Asp) + L-Aspartate + ATP <=> L-Aspartyl-tRNA(Asp) + Diphosphate + AMP (R05577, EC 6.1.1.12). Catalysed by aspartyl-tRNA synthetase: aspS (I7845_23080).
  L-Serine => L-Seryl-tRNA(Sec). ATP + L-Serine + tRNA(Sec) <=> AMP + Diphosphate + L-Seryl-tRNA(Sec) (R08218, EC 6.1.1.11). Catalysed by seryl-tRNA synthetase: serS.

The pathway described above: Aminoacyl-tRNA biosynthesis - Pseudomonas tolaasii
KEGG pathway ptol00970
Class: Genetic Information Processing > Translation
